Chromatin organisation > DNA methylation > ROS1-mediated DNA demethylation > ROS1-recruitment complex > component IDM1
Glycine max, MapMan bin assignment (MapMan store resource 533)

Identifier: 12.5.3.2.2
Parent bin: Chromatin organisation > DNA methylation > ROS1-mediated DNA demethylation > ROS1-recruitment complex

Genes assigned to this bin (2):
- LOC100777440 (increased DNA methylation 1)
- LOC100795889 (increased DNA methylation 1)
